Organism: Lolium perenne
Source: MapMan bin assignment (PLAZA 5.0)

Genes assigned to this bin (3):
- V3.Lp_chr3_0G13164
- V3.Lp_chr6_0G12662
- V3.Lp_chr1_0G13170

MapMan bin: RNA processing > mRNA silencing > transacting siRNA pathway > regulatory protein (CLSY3/4)
Identifier: 16.9.1.2
Parent bin: RNA processing > mRNA silencing > transacting siRNA pathway
